Receptor: ITGA2
Organism: Ovis aries

Ligands in cell-cell communication lists:
CDH1: listed by ConnectomeDB2025; inferred from the human pair; PMID 12392763
CHAD: listed by ConnectomeDB2025; inferred from the human pair; PMID 9281592
COL11A1: listed by ConnectomeDB2025; inferred from the human pair; PMID 36233024
COL11A2: listed by ConnectomeDB2025; inferred from the human pair; PMID 36233024
COL1A1: listed by ConnectomeDB2025; inferred from the human pair; PMID 16043429, 33026975, 7688313
COL1A2: listed by ConnectomeDB2025; inferred from the human pair; PMID 16043429, 33026975
COL2A1: listed by ConnectomeDB2025; inferred from the human pair; PMID 10713152, 16043429, 7520045, 7688313
COL3A1: listed by ConnectomeDB2025; inferred from the human pair; PMID 14970208, 16043429, 33026975
COL4A1: listed by ConnectomeDB2025; inferred from the human pair; PMID 10381815, 33026975
COL4A2: listed by ConnectomeDB2025; inferred from the human pair; PMID 10381815, 12123670
COL4A3: listed by ConnectomeDB2025; inferred from the human pair; PMID 10381815, 12123670
COL4A4: listed by ConnectomeDB2025; inferred from the human pair; PMID 10381815, 12123670
COL4A5: listed by ConnectomeDB2025; inferred from the human pair; PMID 10381815
COL4A6: listed by ConnectomeDB2025; inferred from the human pair; PMID 10381815, 12123670
COL5A1: listed by ConnectomeDB2025; inferred from the human pair; PMID 14970208
COL8A1: listed by ConnectomeDB2025; inferred from the human pair; PMID 10666376
FN1: listed by ConnectomeDB2025; inferred from the human pair; PMID 7688313
HSPG2: listed by ConnectomeDB2025; inferred from the human pair; PMID 15240572, 24509440
LAMA1: listed by ConnectomeDB2025; inferred from the human pair; PMID 9688542
LAMA2: listed by ConnectomeDB2025; inferred from the human pair; PMID 9361014
MMP1: listed by ConnectomeDB2025; inferred from the human pair; PMID 11359774
TNC: listed by ConnectomeDB2025; inferred from the human pair; PMID 9219848